Lipid metabolism > lipid trafficking > endoplasmic reticulum-plastid lipid transfer > phospholipid transverse translocation
Avicennia marina, MapMan bin assignment (PLAZA 5.0)

Identifier: 5.8.2.1
Parent bin: Lipid metabolism > lipid trafficking > endoplasmic reticulum-plastid lipid transfer
Child terms with annotated genes: Lipid metabolism > lipid trafficking > endoplasmic reticulum-plastid lipid transfer > phospholipid transverse translocation > ALA-ALIS flippase complex (18); Lipid metabolism > lipid trafficking > endoplasmic reticulum-plastid lipid transfer > phospholipid transverse translocation > phospholipid scramblase (1)

Lipid metabolism > lipid trafficking > endoplasmic reticulum-plastid lipid transfer > phospholipid transverse translocation > ALA-ALIS flippase complex (18):
- MSTRG.11678
- MSTRG.13393
- MSTRG.13491
- MSTRG.14789
- MSTRG.16088
- MSTRG.18937
- MSTRG.20475
- MSTRG.22570
- MSTRG.2276
- MSTRG.2368
- MSTRG.24022
- MSTRG.25929
- MSTRG.27192
- MSTRG.4776
- MSTRG.5087
- MSTRG.5491
- MSTRG.7091
- MSTRG.805

Lipid metabolism > lipid trafficking > endoplasmic reticulum-plastid lipid transfer > phospholipid transverse translocation > phospholipid scramblase (1):
- MSTRG.11401
